EMBL GEMs Frateuria aurantia DSM 6220: Glycine, serine, alanine, and threonine metabolism
Organism: Frateuria aurantia DSM 6220
3 reactions and 3 genes.
The model file names no subsystems; reactions are grouped by the subsystem or pathway that their identifiers have in BiGG, VMH, KEGG or MetaCyc, so a group may be only a fragment of its pathway.

- L-2-Amino-3-oxobutanoate + CoA → Acetyl-CoA + Glycine in the cytosol. Glycine C acetyltransferase  irreversible (EC 2.3.1.37), encoded by WP_014402629.1.
- L-Allo-threonine → Acetaldehyde + Glycine in the cytosol. L-allo-Threonine Aldolase (EC 4.1.2.5), encoded by WP_014401939.1 or WP_014403776.1.
- L-Threonine → Acetaldehyde + Glycine in the cytosol. Threonine aldolase (EC 4.1.2.5), encoded by WP_014401939.1 or WP_014403776.1.